Arginine and proline metabolism - Enterococcus saccharolyticus
KEGG pathway esy00330
Organism: Enterococcus saccharolyticus (Prokaryotes > Bacteria > Bacilli > Enterococcus)
Projected from a reference pathway through KEGG orthologs, so not all of it need apply to this organism.
Only part of this genome's gene assignments is listed here.
Class: Metabolism > Amino acid metabolism

[Polyamine biosynthesis, arginine => agmatine => putrescine => spermidine (module M00133, partly present)]
Step 1: L-Arginine => Agmatine. Reaction R00566.
Step 2: Agmatine => Putrescine. Agmatine + H2O <=> Putrescine + Urea (R01157, EC 3.5.3.11). Catalysed by agmatinase: speB (ACMHDP_09865).
Step 3: New starting compound: S-Adenosyl-L-methionine => S-Adenosylmethioninamine. Reaction R00178.
Step 4: S-Adenosylmethioninamine + Putrescine => Spermidine. S-Adenosylmethioninamine + Putrescine <=> 5'-Methylthioadenosine + Spermidine (R01920, EC 2.5.1.16). Catalysed by spermidine synthase: speE (ACMHDP_09860).

[Further reactions]
* L-Glutamate => L-Glutamyl 5-phosphate. ATP + L-Glutamate <=> ADP + L-Glutamyl 5-phosphate (R00239, EC 2.7.2.11). Catalysed by glutamate 5-kinase: proB (ACMHDP_09360).
* N1-[(S)-3-amino-3-carboxypropyl]agmatine => N1-(3-Aminopropyl)agmatine. N1-[(S)-3-amino-3-carboxypropyl]agmatine <=> N1-(3-Aminopropyl)agmatine + CO2 (R13284, EC 4.1.1.127). Catalysed by carboxyaminopropylagmatine decarboxylase: nspC (ACMHDP_09875).

[Modules complete in this genome]
* Proline biosynthesis, glutamate => proline (M00015)
